XMP biosynthesis via de novo pathway in Petrotoga miotherma DSM 10691

Class: Purine metabolism. Proteins placed by automatic annotation (unreviewed entries).

Sub-pathway: XMP from IMP
Step 1 of 1: IMP dehydrogenase (EC 1.1.1.205). Genes: guaB (X928_02015, A0A2K1PG64)
  IMP + NAD(+) + H2O = XMP + NADH + H(+) [RHEA:11708]
